Organism: Punica granatum
Source: MapMan bin assignment (PLAZA 5.0)

UDP-N-acetylglucosamine O-acyltransferase (1):
PGR142G3838

UDP-3-O-(3-hydroxymyristoyl)glucosamine N-acyltransferase (1):
PGR031G0385

Synthase (1):
PGR142G3833

MapMan bin: Lipid metabolism > lipid A biosynthesis
Identifier: 5.6
Parent bin: Lipid metabolism
Child terms with annotated genes: Lipid metabolism > lipid A biosynthesis > UDP-N-acetylglucosamine O-acyltransferase (LpxA) (1); Lipid metabolism > lipid A biosynthesis > UDP-3-O-(3-hydroxymyristoyl)glucosamine N-acyltransferase (LpxD) (1); Lipid metabolism > lipid A biosynthesis > lipid-A-disaccharide synthase (LpxB) (1)
